Protein lipoylation via endogenous pathway in Allobosea vaviloviae

Class: Protein modification. Proteins placed by automatic annotation (unreviewed entries).

Sub-pathway: protein N(6)-(lipoyl)lysine from octanoyl-[acyl-carrier-protein]
Step 1 of 2: lipoyl(octanoyl) transferase (EC 2.3.1.181). Genes: lipB (AE618_09760, A0A0N1N269), lipB (BHK69_22810, A0A1D7U678)
  octanoyl-[ACP] + L-lysyl-[protein] = N(6)-octanoyl-L-lysyl-[protein] + holo-[ACP] + H(+) [RHEA:17665]
Step 2 of 2: lipoyl synthase (EC 2.8.1.8). Genes: lipA (AE618_05315, A0A0N1N322), lipA (BHK69_19500, A0A1D7U4P4)
  [[Fe-S] cluster scaffold protein carrying a second [4Fe-4S](2+) cluster] + N(6)-octanoyl-L-lysyl-[protein] + 2 oxidized [2Fe-2S]-[ferredoxin] + 2 S-adenosyl-L-methionine + 4 H(+) = [[Fe-S] cluster scaffold protein] + N(6)-[(R)-dihydrolipoyl]-L-lysyl-[protein] + 4 Fe(3+) + 2 hydrogen sulfide + 2 5'-deoxyadenosine + 2 L-methionine + 2 reduced [2Fe-2S]-[ferredoxin] [RHEA:16585]
